Organism: Arachis duranensis

Inferred computationally, by protein orthology, from the curated rice pathway; names of forms and residue numbers follow that pathway's proteins.

Steps (the source gives no order; links and order are inferred where one step's product is used by another):

1. Synthesis of SAM
Inputs: L-Met + H2O + ATP
Outputs: PPi + AdoMet + Pi
Compartment: cytosol
Catalysed by: Aradu.X6LF1, methionine adenosyltransferase activity (EC 2.5.1.6)
Where:
  L-Met = L-methionine zwitterion
  AdoMet = S-adenosyl-L-methionine zwitterion
Next: step 2

2. Synthesis of nicotianamine
Inputs: AdoMet
Outputs: 5'-methylthioadenosine + nicotianamine
Compartment: cytosol
Catalysed by: Homologues of NAS2, nicotianamine synthase activity (EC 2.5.1.43)
Where:
  5'-methylthioadenosine = 5'-S-methyl-5'-thioadenosine
  nicotianamine = (S,S,S)-nicotianamine
  Homologues of NAS2 = any of Aradu.99LYU, Aradu.EYN6M

Participating genes (3): Aradu.99LYU, Aradu.EYN6M, Aradu.X6LF1

These steps make up the pathway: Mugineic acid biosynthesis
Plant Reactome R-ADU-9025754

Part of: Response to iron deficiency